# RNA processing > pre-mRNA splicing > U2-type-intron-specific major spliceosome > U2 small nuclear ribonucleoprotein particle (snRNP) > splicing factor 3B complex > component SF3B2

Organism: Dioscorea dumetorum
Source: MapMan bin assignment (PLAZA 5.0)

Genes assigned to this bin (1):
- DDU273G0177

Identifier: 16.2.1.2.4.2
Parent bin: RNA processing > pre-mRNA splicing > U2-type-intron-specific major spliceosome > U2 small nuclear ribonucleoprotein particle (snRNP) > splicing factor 3B complex
